Organism: Achromobacter arsenitoxydans SY8. Proteins placed by automatic annotation (unreviewed entries).

Sub-pathway: glutathione from L-cysteine and L-glutamate
Step 1 of 2: glutamate--cysteine ligase (EC 6.3.2.2). Genes: gshA (KYC_05299, H0F2S1)
  L-cysteine + L-glutamate + ATP = gamma-L-glutamyl-L-cysteine + ADP + phosphate + H(+) [RHEA:13285]
Step 2 of 2: glutathione synthase (EC 6.3.2.3). Genes: gshB (KYC_06006, H0F362)
  gamma-L-glutamyl-L-cysteine + glycine + ATP = glutathione + ADP + phosphate + H(+) [RHEA:13557]

Pathway: glutathione biosynthesis (sulfur metabolism) in Achromobacter arsenitoxydans SY8.
